One subsystem of EMBL GEMs Pedobacter insulae DSM 18684, a genome-scale metabolic model of Pedobacter insulae DSM 18684: 8 reactions and 11 genes.
The model file names no subsystems; reactions are grouped by the subsystem or pathway that their identifiers have in BiGG, VMH, KEGG or MetaCyc, so a group may be only a fragment of its pathway.

reaction | equation | compartment | EC | gene rule | PMID
Alanine racemase | L-Alanine <-> D-Alanine | cytosol | 5.1.1.1 | WP_090992596.1 | -
D-Amino acid dehydrogenase | D-Alanine + Flavin adenine dinucleotide oxidized + H2O -> Flavin adenine dinucleotide reduced + Ammonium + Pyruvate | cytosol | 1.4.99.1 | WP_090992460.1 | -
L-alanine transaminase | 2-Oxoglutarate + L-Alanine <-> L-Glutamate + Pyruvate | cytosol | 2.6.1.2 | WP_090994826.1 | -
Aspartate transaminase | 2-Oxoglutarate + L-Aspartate <-> L-Glutamate + Oxaloacetate | cytosol | 2.6.1.1 | WP_090992509.1 or WP_090994826.1 or WP_090998089.1 | -
L-asparaginase | L-Asparagine + H2O -> L-Aspartate + Ammonium | periplasm | 3.5.1.38 | WP_090996963.1 | -
L-asparaginase | L-Asparagine + H2O -> L-Aspartate + Ammonium | cytosol | 3.5.1.38 | WP_090995209.1 or WP_090996963.1 or WP_090998087.1 | -
Asparagine synthase (glutamine-hydrolysing) | L-Aspartate + ATP + L-Glutamine + H2O -> AMP + L-Asparagine + L-Glutamate + H+ + Diphosphate | cytosol | 6.3.5.4 | WP_090992554.1 or WP_090992788.1 | -
L-aspartate oxidase | L-Aspartate + H2O + O2 -> Hydrogen peroxide + Ammonium + Oxaloacetate | cytosol | 1.4.3.2 | WP_090993554.1 | -

Genes: WP_090992596.1, WP_090994826.1, WP_090995209.1, WP_090996963.1, WP_090998087.1, WP_090992554.1, WP_090992788.1, WP_090993554.1, WP_090992509.1, WP_090998089.1, WP_090992460.1

Subsystem: Alanine and Aspartate Metabolism